Aldosterone synthesis and secretion - Panthera uncia (snow leopard)
KEGG pathway puc04925
Organism: Panthera uncia (snow leopard) (Eukaryotes > Animals > Mammals > Carnivora)
The steps and any description are KEGG's general ones. This genome's genes are matched to them by orthology.
Class: Organismal Systems > Endocrine system

Aldosterone is a steroid hormone synthesized in and secreted from the outer layer of the adrenal cortex, the zona glomerulosa. Aldosterone plays an important role in the regulation of systemic blood pressure through the absorption of sodium and water. Angiotensin II (Ang II), potassium (K+) and adrenocorticotropin (ACTH) are the main extracellular stimuli which regulate aldosterone secretion. These physiological agonists all converge on two major intracellular signaling pathways: calcium (Ca2+) mobilization and an increase in cAMP production. The increase in cytosolic calcium levels activates calcium/calmodulin- dependent protein kinases (CaMK), and the increased cAMP levels stimulate the activity of cAMP-dependent protein kinase, or protein kinase A (PKA). The activated CaMK, and possibly PKA, activates transcription factors (NURR1 and NGF1B, CREB) to induce StAR and CYP11B2 expression, the early and late rate- limiting steps in aldosterone biosynthesis, respectively, thereby stimulating aldosterone secretion.

## Interactions and regulation (reference wiring, genes placed by orthology)
- 125917496 [AGT]/125918486 [AGT] activates AGTR1.
- AGTR1 activates GNAQ/GNA11.
- GNAQ/GNA11 activates PLCB2 group (PLCB2, PLCB3, PLCB1, PLCB4).
- PLCB2 group activates D-myo-Inositol 1,4,5-trisphosphate and Diacylglycerol.
- PLCB2 group indirectly inhibits KCNK3/KCNK9.
- D-myo-Inositol 1,4,5-trisphosphate activates ITPR1/ITPR2/ITPR3.
- Diacylglycerol activates PRKCA group (PRKCA, PRKCB, PRKCG, PRKCE).
- PRKCA group acts indirectly on PRKD1/PRKD2/PRKD3 (phosphorylation).
- PRKD1/PRKD2/PRKD3 activates the complex of 125920242 [ATF1]/125921875 [ATF1] + CREB1 group (CREB1, ATF2, ATF4, CREB3, CREB3L4, CREB3L3, CREB3L2, CREB3L1, CREB5, ATF6B) by phosphorylation.
- Calcium cation activates CALML4 group (CALML4, CALM1, CALML6, CALM3, CALM2, 125918569 [CALM], 125918572 [CALM], 125923752 [CALM], 125931555 [CALM]).
- CALML4 group activates CAMK1D group (CAMK1D, CAMK1G, CAMK1, CAMK2D, CAMK2B, CAMK2G, CAMK2A, CAMK4).
- CAMK1D group activates the complex of 125920242 [ATF1]/125921875 [ATF1] + CREB1 group by phosphorylation.
- NR4A2 induces expression of STAR.
- NR4A1 induces expression of STAR.
- CREB1 group induces expression of STAR.
- POMC is linked to MC2R (relation type not given).
- MC2R activates GNAS/125917302 [GNAS]/125918189 [GNAS].
- GNAS/125917302 [GNAS]/125918189 [GNAS] activates ADCY1 group (ADCY1, ADCY2, ADCY3, ADCY4, ADCY5, ADCY6, ADCY7, ADCY8, ADCY9).
- ADCY1 group activates 3',5'-Cyclic AMP.
- 3',5'-Cyclic AMP activates PRKACB/PRKACA.
- PRKACB/PRKACA activates the complex of 125920242 [ATF1]/125921875 [ATF1] + CREB1 group by phosphorylation.
- NPPA activates NPR1.
- NPR1 activates 3',5'-Cyclic GMP.
- 3',5'-Cyclic GMP activates 125918200 [PDE2A]/125918201 [PDE2A].

## Genes
- 125912196: 3 beta-hydroxysteroid dehydrogenase/Delta 5-->4-isomerase [K00070; EC 1.1.1.145, 5.3.3.1]
- 125910141: cholesterol side-chain cleavage enzyme, mitochondrial isoform X1 [K00498; EC 1.14.15.6]
- 125938415: steroid 21-hydroxylase isoform X1 [K00513; EC 1.14.14.16]
- ATP1A1 (125913278): sodium/potassium-transporting ATPase subunit alpha-1 [K01539; EC 7.2.2.13]
- ATP1A3 (125916155): sodium/potassium-transporting ATPase subunit alpha-3 [K01539; EC 7.2.2.13]
- ATP1A4 (125925609): sodium/potassium-transporting ATPase subunit alpha-4 isoform X1 [K01539; EC 7.2.2.13]
- ATP1A2 (125925610): sodium/potassium-transporting ATPase subunit alpha-2 [K01539; EC 7.2.2.13]
- ATP1B3 (125921973): sodium/potassium-transporting ATPase subunit beta-3 [K01540]
- ATP1B1 (125925120): sodium/potassium-transporting ATPase subunit beta-1 [K01540]
- ATP1B2 (125927026): sodium/potassium-transporting ATPase subunit beta-2 [K01540]
- ATP1B4 (125932273): protein ATP1B4 [K01540]
- CALML4 (125908913): calmodulin-like protein 4 isoform X1 [K02183]
- CALM1 (125909257): calmodulin-1 [K02183]
- CALML6 (125913213): calmodulin-like protein 6 [K02183]
- CALM3 (125915330): calmodulin-3 isoform X1 [K02183]
- 125918569: calmodulin-like [K02183]
- 125918572: calmodulin-like protein 3 [K02183]
- 125923752: calmodulin-like [K02183]
- 125931555: calmodulin-alpha-like [K02183]
- CALM2 (125936234): calmodulin-2 isoform X1 [K02183]
- PRKCA (125927372): protein kinase C alpha type [K02677; EC 2.7.11.13]
- AGTR1 (125921942): type-1 angiotensin II receptor [K04166]
- MC2R (125914864): melanocortin 2 receptor [K04200]
- PRKACB (125912461): cAMP-dependent protein kinase catalytic subunit beta isoform X1 [K04345; EC 2.7.11.11]
- PRKACA (125929088): cAMP-dependent protein kinase catalytic subunit alpha isoform X1 [K04345; EC 2.7.11.11]
- ATF4 (125919632): cyclic AMP-dependent transcription factor ATF-4 [K04374]
- ATF2 (125911819): cyclic AMP-dependent transcription factor ATF-2 isoform X1 [K04450]
- NR4A1 (125919068): nuclear receptor subfamily 4 group A member 1 [K04465]
- CAMK2D (125923042): calcium/calmodulin-dependent protein kinase type II subunit delta isoform X1 [K04515; EC 2.7.11.17]
- CAMK2B (125929736): calcium/calmodulin-dependent protein kinase type II subunit beta isoform X1 [K04515; EC 2.7.11.17]
- CAMK2G (125933297): calcium/calmodulin-dependent protein kinase type II subunit gamma isoform X1 [K04515; EC 2.7.11.17]
- CAMK2A (125934558): calcium/calmodulin-dependent protein kinase type II subunit alpha isoform X1 [K04515; EC 2.7.11.17]
- 125917302: neuroendocrine secretory protein 55 [K04632]
- 125918189: neuroendocrine secretory protein 55 [K04632]
- GNAS (125936451): guanine nucleotide-binding protein G(s) subunit alpha isoforms XLas isoform X1 [K04632]
- GNAQ (125925154): guanine nucleotide-binding protein G(q) subunit alpha isoform X1 [K04634]
- GNA11 (125930520): guanine nucleotide-binding protein subunit alpha-11 [K04635]
- CACNA1C (125920056): voltage-dependent calcium channel L type alpha-1C [K04850]
- CACNA1F (125931680): voltage-dependent calcium channel L type alpha-1F [K04853]
- 125928443: voltage-dependent calcium channel T type alpha-1H [K04855]
- CACNA1I (125919635): voltage-dependent calcium channel T type alpha-1I [K04856]
- CACNA1S (125925380): voltage-dependent calcium channel L type alpha-1S [K04857]
- KCNK3 (125937613): potassium channel subfamily K member 3 [K04914]
- KCNK9 (125924371): potassium channel subfamily K member 9 [K04919]
- ITPR1 (125929585): inositol 1,4,5-trisphosphate receptor type 1 isoform X1 [K04958]
- ITPR2 (125920161): inositol 1,4,5-triphosphate receptor type 2 [K04959]
- ITPR3 (125938355): inositol 1,4,5-trisphosphate receptor type 3 [K04960]
- KCNJ5 (125938976): potassium inwardly-rectifying channel subfamily J member 5 [K04999]
- POMC (125937373): pro-opiomelanocortin [K05228]
- ATP2B1 (125919396): plasma membrane calcium-transporting ATPase 1 isoform X1 [K05850; EC 7.2.2.10]
- ATP2B4 (125925433): plasma membrane calcium-transporting ATPase 4 isoform X1 [K05850; EC 7.2.2.10]
- ATP2B2 (125929633): LOW QUALITY PROTEIN: plasma membrane calcium-transporting ATPase 2 [K05850; EC 7.2.2.10]
- ATP2B3 (125932069): plasma membrane calcium-transporting ATPase 3 isoform X1 [K05850; EC 7.2.2.10]
- PLCB2 (125909840): 1-phosphatidylinositol 4,5-bisphosphate phosphodiesterase beta-2 isoform X1 [K05858; EC 3.1.4.11]
- PLCB3 (125931611): 1-phosphatidylinositol 4,5-bisphosphate phosphodiesterase beta-3 isoform X1 [K05858; EC 3.1.4.11]
- PLCB1 (125935985): 1-phosphatidylinositol 4,5-bisphosphate phosphodiesterase beta-1 [K05858; EC 3.1.4.11]
- PLCB4 (125936809): 1-phosphatidylinositol 4,5-bisphosphate phosphodiesterase beta-4 isoform X1 [K05858; EC 3.1.4.11]
- CAMK4 (125934364): calcium/calmodulin-dependent protein kinase type IV [K05869; EC 2.7.11.17]
- CREB1 (125911260): cyclic AMP-responsive element-binding protein 1 isoform X1 [K05870]
- PRKD1 (125909613): serine/threonine-protein kinase D1 [K06070; EC 2.7.11.13]
- PRKD2 (125915322): serine/threonine-protein kinase D2 [K06070; EC 2.7.11.13]
- PRKD3 (125937535): serine/threonine-protein kinase D3 [K06070; EC 2.7.11.13]
- LIPE (125915427): hormone-sensitive lipase isoform X1 [K07188; EC 3.1.1.79]
- ADCY1 (125930396): adenylate cyclase type 1 [K08041; EC 4.6.1.1]
- ADCY2 (125934726): adenylate cyclase type 2 isoform X1 [K08042; EC 4.6.1.1]
- ADCY3 (125937626): adenylate cyclase type 3 isoform X1 [K08043; EC 4.6.1.1]
- ADCY4 (125909634): adenylate cyclase type 4 isoform X1 [K08044; EC 4.6.1.1]
- ADCY5 (125921018): adenylate cyclase type 5 [K08045; EC 4.6.1.1]
- ADCY6 (125919005): adenylate cyclase type 6 isoform X1 [K08046; EC 4.6.1.1]
- ADCY7 (125915408): adenylate cyclase type 7 isoform X1 [K08047; EC 4.6.1.1]
- ADCY8 (125924401): adenylate cyclase type 8 [K08048; EC 4.6.1.1]
- ADCY9 (125926198): adenylate cyclase type 9 [K08049; EC 4.6.1.1]
- NR4A2 (125911613): nuclear receptor subfamily 4 group A member 2 [K08558]
- CAMK1D (125919984): calcium/calmodulin-dependent protein kinase type 1D isoform X1 [K08794; EC 2.7.11.17]
- CAMK1G (125925327): calcium/calmodulin-dependent protein kinase type 1G [K08794; EC 2.7.11.17]
- CAMK1 (125929610): calcium/calmodulin-dependent protein kinase type 1 [K08794; EC 2.7.11.17]
- CREB5 (125930855): cyclic AMP-responsive element-binding protein 5 isoform X1 [K09047]
- CREB3 (125919439): cyclic AMP-responsive element-binding protein 3 isoform X1 [K09048]
- CREB3L4 (125925743): cyclic AMP-responsive element-binding protein 3-like protein 4 [K09048]
- CREB3L3 (125928859): cyclic AMP-responsive element-binding protein 3-like protein 3 isoform X1 [K09048]
- CREB3L2 (125930188): cyclic AMP-responsive element-binding protein 3-like protein 2 [K09048]
- CREB3L1 (125934155): cyclic AMP-responsive element-binding protein 3-like protein 1 [K09048]
- ATF6B (125938414): cyclic AMP-dependent transcription factor ATF-6 beta isoform X1 [K09049]
- 125920242: testisin isoform X1 [K09053]
- 125921875: LOW QUALITY PROTEIN: cyclic AMP-dependent transcription factor ATF-1-like [K09053]
- 125917496: angiotensinogen-like isoform X1 [K09821]
- 125918486: angiotensinogen-like isoform X1 [K09821]
- NPR1 (125925762): atrial natriuretic peptide receptor 1 isoform X1 [K12323; EC 4.6.1.2]
- NPPA (125913108): natriuretic peptides A [K12334]
- LDLR (125928994): low-density lipoprotein receptor isoform X1 [K12473]
- DAGLB (125928290): diacylglycerol lipase-beta [K13806; EC 3.1.1.116]
- DAGLA (125932574): diacylglycerol lipase-alpha [K13806; EC 3.1.1.116]
- SCARB1 (125915029): scavenger receptor class B member 1 isoform X1 [K13885]
- ORAI1 (125914200): calcium release-activated calcium channel protein 1 [K16056]
- STAR (125923273): steroidogenic acute regulatory protein, mitochondrial [K16931]
- PRKCE (125936002): protein kinase C epsilon type [K18050; EC 2.7.11.13]
- 125918200: cGMP-dependent 3',5'-cyclic phosphodiesterase [K18283; EC 3.1.4.17]
- 125918201: cGMP-dependent 3',5'-cyclic phosphodiesterase [K18283; EC 3.1.4.17]
- PRKCB (125927972): protein kinase C beta type isoform X1 [K19662; EC 2.7.11.13]
- PRKCG (125915497): protein kinase C gamma type isoform X1 [K19663; EC 2.7.11.13]
